A KEGG organism pathway
Organism: Collinsella sp. zg1085 (Prokaryotes > Bacteria > Actinomycetota > Collinsella)
Genes are placed on KEGG's reference pathway by orthology. The organism may not use every step.

[Genes]
  KPC83_01965: UvrD-helicase domain-containing protein [K03657; EC 5.6.2.4]
  KPC83_06015: UvrD-helicase domain-containing protein [K03657; EC 5.6.2.4]
  xseA (KPC83_02365): exodeoxyribonuclease VII large subunit [K03601; EC 3.1.11.6]
  xseB (KPC83_02370): exodeoxyribonuclease VII small subunit [K03602; EC 3.1.11.6]
  recJ (KPC83_03090): single-stranded-DNA-specific exonuclease RecJ [K07462; EC 3.1.-.-]
  ssb (KPC83_00085): single-stranded DNA-binding protein [K03111]
  ssb (KPC83_03000): single-stranded DNA-binding protein [K03111]
  dnaE (KPC83_03215): DNA polymerase III subunit alpha [K02337; EC 2.7.7.7]
  dnaN (KPC83_00010): DNA polymerase III subunit beta [K02338; EC 2.7.7.7]
  dnaX (KPC83_01035): DNA polymerase III subunit gamma/tau [K02343; EC 2.7.7.7]
  holA (KPC83_03710): DNA polymerase III subunit delta [K02340; EC 2.7.7.7]
  holB (KPC83_05910): DNA polymerase III subunit delta' [K02341; EC 2.7.7.7]
  ligA (KPC83_01325): NAD-dependent DNA ligase LigA [K01972; EC 6.5.1.2]
  KPC83_06710: DNA adenine methylase [K06223; EC 2.1.1.72]

Name of this pathway: Mismatch repair - Collinsella sp. zg1085
KEGG pathway coll03430
Class: Genetic Information Processing > Replication and repair
